Pathway: Ribosome - Fructilactobacillus lindneri
KEGG pathway lle03010
Organism: Fructilactobacillus lindneri (Prokaryotes > Bacteria > Bacilli > Fructilactobacillus)
Genes are placed on KEGG's reference pathway by orthology. The organism may not use every step.
Class: Genetic Information Processing > Translation

Genes
- AYR59_00230: 16S ribosomal RNA [K01977]
- AYR59_00485: 16S ribosomal RNA [K01977]
- AYR59_00990: 16S ribosomal RNA [K01977]
- AYR59_01375: 16S ribosomal RNA [K01977]
- AYR59_01960: 16S ribosomal RNA [K01977]
- AYR59_02045: 16S ribosomal RNA [K01977]
- AYR59_04090: 16S ribosomal RNA [K01977]
- AYR59_00225: 23S ribosomal RNA [K01980]
- AYR59_00480: 23S ribosomal RNA [K01980]
- AYR59_00985: 23S ribosomal RNA [K01980]
- AYR59_01360: 23S ribosomal RNA [K01980]
- AYR59_01965: 23S ribosomal RNA [K01980]
- AYR59_02050: 23S ribosomal RNA [K01980]
- AYR59_04105: 23S ribosomal RNA [K01980]
- rrf (AYR59_00220): 5S ribosomal RNA [K01985]
- rrf (AYR59_00475): 5S ribosomal RNA [K01985]
- rrf (AYR59_00980): 5S ribosomal RNA [K01985]
- rrf (AYR59_01355): 5S ribosomal RNA [K01985]
- rrf (AYR59_01970): 5S ribosomal RNA [K01985]
- rrf (AYR59_02055): 5S ribosomal RNA [K01985]
- rrf (AYR59_04110): 5S ribosomal RNA [K01985]
- AYR59_05350: 30S ribosomal protein S1 [K02945]
- AYR59_05020: 30S ribosomal protein S2 [K02967]
- AYR59_03760: 30S ribosomal protein S3 [K02982]
- AYR59_06480: 30S ribosomal protein S4 [K02986]
- AYR59_03815: 30S ribosomal protein S5 [K02988]
- AYR59_01495: 30S ribosomal protein S6 [K02990]
- AYR59_03715: 30S ribosomal protein S7 [K02992]
- AYR59_03800: 30S ribosomal protein S8 [K02994]
- AYR59_03895: 30S ribosomal protein S9 [K02996]
- AYR59_03725: 30S ribosomal protein S10 [K02946]
- AYR59_03855: 30S ribosomal protein S11 [K02948]
- AYR59_03710: 30S ribosomal protein S12 [K02950]
- AYR59_03850: 30S ribosomal protein S13 [K02952]
- rpsN (AYR59_03795): 30S ribosomal protein S14 [K02954]
- rpsN (AYR59_06715): 30S ribosomal protein S14 [K02954]
- AYR59_04755: 30S ribosomal protein S15 [K02956]
- rpsP (AYR59_05625): 30S ribosomal protein S16 [K02959]
- AYR59_03775: 30S ribosomal protein S17 [K02961]
- AYR59_01485: 30S ribosomal protein S18 [K02963]
- AYR59_03750: 30S ribosomal protein S19 [K02965]
- AYR59_04750: 30S ribosomal protein S20 [K02968]
- AYR59_05220: 30S ribosomal protein S21 [K02970]
- AYR59_00075: 50S ribosomal protein L1 [K02863]
- rplB (AYR59_03745): 50S ribosomal protein L2 [K02886]
- AYR59_03730: 50S ribosomal protein L3 [K02906]
- AYR59_03735: 50S ribosomal protein L4 [K02926]
- AYR59_03790: 50S ribosomal protein L5 [K02931]
- AYR59_03805: 50S ribosomal protein L6 [K02933]
- AYR59_01475: 50S ribosomal protein L9 [K02939]
- AYR59_00070: 50S ribosomal protein L10 [K02864]
- AYR59_00080: 50S ribosomal protein L11 [K02867]
- rplL (AYR59_00065): 50S ribosomal protein L7/L12 [K02935]
- AYR59_03890: 50S ribosomal protein L13 [K02871]
- AYR59_03780: 50S ribosomal protein L14 [K02874]
- AYR59_03825: 50S ribosomal protein L15 [K02876]
- AYR59_03765: 50S ribosomal protein L16 [K02878]
- AYR59_03865: 50S ribosomal protein L17 [K02879]
- AYR59_03810: 50S ribosomal protein L18 [K02881]
- rplS (AYR59_05605): 50S ribosomal protein L19 [K02884]
- AYR59_05945: 50S ribosomal protein L20 [K02887]
- AYR59_05785: 50S ribosomal protein L21 [K02888]
- AYR59_03755: 50S ribosomal protein L22 [K02890]
- AYR59_03740: 50S ribosomal protein L23 [K02892]
- AYR59_03785: 50S ribosomal protein L24 [K02895]
- AYR59_05775: 50S ribosomal protein L27 [K02899]
- AYR59_05680: 50S ribosomal protein L28 [K02902]
- AYR59_03770: 50S ribosomal protein L29 [K02904]
- AYR59_03820: 50S ribosomal protein L30 [K02907]
- rpmE2 (AYR59_00335): 50S ribosomal protein L31 [K02909]
- AYR59_05895: 50S ribosomal protein L32 [K02911]
- AYR59_05830: 50S ribosomal protein L33 [K02913]
- AYR59_01530: 50S ribosomal protein L34 [K02914]
- AYR59_05950: 50S ribosomal protein L35 [K02916]
- AYR59_03845: 50S ribosomal protein L36 [K02919]
